Organism: Medioppia subpectinata. Proteins placed by automatic annotation (unreviewed entries).

Sub-pathway: sulfite from sulfate
Step 2 of 3: adenylyl-sulfate kinase (EC 2.7.1.25). Genes: OSB1V03_LOCUS20328 (A0A7R9LNR9)
  adenosine 5'-phosphosulfate + ATP = 3'-phosphoadenylyl sulfate + ADP + H(+) [RHEA:24152]

Pathway: hydrogen sulfide biosynthesis (sulfur metabolism) in Medioppia subpectinata.
